Glycolysis / Gluconeogenesis - Dactylosporangium roseum
KEGG pathway dros00010
Organism: Dactylosporangium roseum (Prokaryotes > Bacteria > Actinomycetota > Dactylosporangium)
Genes are placed on KEGG's reference pathway by orthology. The organism may not use every step.
Only part of this genome's gene assignments is listed here.
Class: Metabolism > Carbohydrate metabolism

Glycolysis (Embden-Meyerhof pathway), glucose => pyruvate (module M00001, complete in this genome):
1) alpha-D-Glucose => alpha-D-Glucose 6-phosphate. ATP + alpha-D-Glucose <=> ADP + alpha-D-Glucose 6-phosphate (R01786, EC 2.7.1.2). Catalysed by glucokinase: Drose_02280, Drose_24175, Drose_29790.
2) alpha-D-Glucose 6-phosphate <=> D-Fructose 6-phosphate (R13199, EC 5.3.1.9). Catalysed by glucose-6-phosphate isomerase: pgi (Drose_20945).
3) D-Fructose 6-phosphate => D-Fructose 1,6-bisphosphate. ATP + D-Fructose 6-phosphate <=> ADP + D-Fructose 1,6-bisphosphate (R00756, EC 2.7.1.11). Catalysed by ATP-dependent phosphofructokinase / diphosphate-dependent phosphofructokinase: Drose_29725.
4) D-Fructose 1,6-bisphosphate <=> Glycerone phosphate + D-Glyceraldehyde 3-phosphate (R01068, EC 4.1.2.13). Catalysed by fructose-bisphosphate aldolase, class I: Drose_31905; fructose-bisphosphate aldolase, class II: Drose_35255, fbaA (Drose_37945).
5) Glycerone phosphate <=> D-Glyceraldehyde 3-phosphate. D-Glyceraldehyde 3-phosphate <=> Glycerone phosphate (R01015, EC 5.3.1.1). Catalysed by triosephosphate isomerase (TIM): tpiA (Drose_09510).
6) D-Glyceraldehyde 3-phosphate <=> 3-Phospho-D-glyceroyl phosphate. D-Glyceraldehyde 3-phosphate + Orthophosphate + NAD+ <=> 3-Phospho-D-glyceroyl phosphate + NADH + H+ (R01061, EC 1.2.1.12). Catalysed by glyceraldehyde 3-phosphate dehydrogenase (phosphorylating): gap (Drose_09500), gap (Drose_23260).
7) 3-Phospho-D-glyceroyl phosphate <=> 3-Phospho-D-glycerate. Reaction R01512.
8) 3-Phospho-D-glycerate <=> 2-Phospho-D-glycerate. 2-Phospho-D-glycerate <=> 3-Phospho-D-glycerate (R01518, EC 5.4.2.11). Catalysed by 2,3-bisphosphoglycerate-dependent phosphoglycerate mutase: Drose_03100.
9) 2-Phospho-D-glycerate <=> Phosphoenolpyruvate. 2-Phospho-D-glycerate <=> Phosphoenolpyruvate + H2O (R00658, EC 4.2.1.11). Catalysed by enolase 1/2/3: eno (Drose_33560).
10) Phosphoenolpyruvate => Pyruvate. ATP + Pyruvate <=> ADP + Phosphoenolpyruvate (R00200, EC 2.7.1.40). Catalysed by pyruvate kinase: pyk (Drose_09230).

Gluconeogenesis, oxaloacetate => fructose-6P (module M00003, complete in this genome):
1) Oxaloacetate => Phosphoenolpyruvate. GTP + Oxaloacetate <=> GDP + Phosphoenolpyruvate + CO2 (R00431, EC 4.1.1.32). Catalysed by phosphoenolpyruvate carboxykinase (GTP): Drose_04750. Alternatively: ITP + Oxaloacetate <=> IDP + Phosphoenolpyruvate + CO2 (R00726, EC 4.1.1.32). Catalysed by phosphoenolpyruvate carboxykinase (GTP): Drose_04750.
2) Phosphoenolpyruvate <=> 2-Phospho-D-glycerate. Reaction R00658 (eno), as in step 9 of module M00001.
3) 2-Phospho-D-glycerate <=> 3-Phospho-D-glycerate. Reaction R01518 (Drose_03100), as in step 8 of module M00001.
4) 3-Phospho-D-glycerate <=> 3-Phospho-D-glyceroyl phosphate. Reaction R01512.
5) 3-Phospho-D-glyceroyl phosphate <=> D-Glyceraldehyde 3-phosphate. Reaction R01061 (gap), as in step 6 of module M00001.
6) D-Glyceraldehyde 3-phosphate <=> Glycerone phosphate. Reaction R01015 (tpiA), as in step 5 of module M00001.
7) Glycerone phosphate + D-Glyceraldehyde 3-phosphate <=> D-Fructose 1,6-bisphosphate. Reaction R01068 (Drose_31905, Drose_35255, fbaA), as in step 4 of module M00001.
8) D-Fructose 1,6-bisphosphate => D-Fructose 6-phosphate. D-Fructose 1,6-bisphosphate + H2O <=> D-Fructose 6-phosphate + Orthophosphate (R00762, EC 3.1.3.11). Catalysed by fructose-1,6-bisphosphatase II: glpX (Drose_04795).

Pyruvate oxidation, pyruvate => acetyl-CoA (module M00307, complete in this genome):
1) Pyruvate + Thiamin diphosphate => 2-(alpha-Hydroxyethyl)thiamine diphosphate. Pyruvate + Thiamin diphosphate <=> 2-(alpha-Hydroxyethyl)thiamine diphosphate + CO2 (R00014, EC 1.2.4.1). Catalysed by pyruvate dehydrogenase E1 component: aceE (Drose_30220).
2) 2-(alpha-Hydroxyethyl)thiamine diphosphate + Enzyme N6-(lipoyl)lysine <=> [Dihydrolipoyllysine-residue acetyltransferase] S-acetyldihydrolipoyllysine + Thiamin diphosphate (R03270, EC 1.2.4.1). Catalysed by pyruvate dehydrogenase E1 component: aceE.
3) [Dihydrolipoyllysine-residue acetyltransferase] S-acetyldihydrolipoyllysine <=> Acetyl-CoA + Enzyme N6-(dihydrolipoyl)lysine. Acetyl-CoA + Enzyme N6-(dihydrolipoyl)lysine <=> CoA + [Dihydrolipoyllysine-residue acetyltransferase] S-acetyldihydrolipoyllysine (R02569, EC 2.3.1.12). Catalysed by pyruvate dehydrogenase E2 component (dihydrolipoyllysine-residue acetyltransferase): sucB (Drose_30040).
Alternative to steps 1-3: Pyruvate => Acetyl-CoA. Pyruvate + CoA + NAD+ <=> Acetyl-CoA + CO2 + NADH + H+ (R00209, EC 1.2.1.104). Catalysed by pyruvate dehydrogenase E1 component: aceE; dihydrolipoyl dehydrogenase: lpdA (Drose_29645), lpdA (Drose_30035); pyruvate dehydrogenase E2 component (dihydrolipoyllysine-residue acetyltransferase): sucB. Alternatively: 2 Reduced ferredoxin + Acetyl-CoA + CO2 + 2 H+ <=> 2 Oxidized ferredoxin + Pyruvate + CoA (R01196, EC 1.2.7.11). Catalysed by 2-oxoglutarate/2-oxoacid ferredoxin oxidoreductase subunit alpha: Drose_03375, Drose_15465, Drose_20520; 2-oxoglutarate/2-oxoacid ferredoxin oxidoreductase subunit beta: Drose_03380, Drose_15460, Drose_20515.
4) Enzyme N6-(dihydrolipoyl)lysine <=> Enzyme N6-(lipoyl)lysine. Enzyme N6-(dihydrolipoyl)lysine + NAD+ <=> Enzyme N6-(lipoyl)lysine + NADH + H+ (R07618, EC 1.8.1.4). Catalysed by dihydrolipoyl dehydrogenase: lpdA.

Further reactions:
alpha-D-Glucose <=> beta-D-Glucose (R01602, EC 5.1.3.3). Catalysed by aldose 1-epimerase: Drose_35430.
beta-D-Glucose => beta-D-Glucose 6-phosphate. ATP + beta-D-Glucose <=> ADP + beta-D-Glucose 6-phosphate (R01600, EC 2.7.1.2). Catalysed by glucokinase: Drose_02280, Drose_24175, Drose_29790.
alpha-D-Glucose 6-phosphate <=> beta-D-Glucose 6-phosphate (R02739, EC 5.3.1.9). Catalysed by glucose-6-phosphate isomerase: pgi.
alpha-D-Glucose 6-phosphate <=> beta-D-Fructose 6-phosphate (R02740, EC 5.3.1.9). Catalysed by glucose-6-phosphate isomerase: pgi.
D-Fructose 6-phosphate <=> D-Fructose 1,6-bisphosphate. Diphosphate + D-Fructose 6-phosphate <=> Orthophosphate + D-Fructose 1,6-bisphosphate (R00764, EC 2.7.1.90). Catalysed by ATP-dependent phosphofructokinase / diphosphate-dependent phosphofructokinase: Drose_29725.
Pyruvate <=> Phosphoenolpyruvate. ATP + Pyruvate + Orthophosphate <=> AMP + Phosphoenolpyruvate + Diphosphate (R00206, EC 2.7.9.1). Catalysed by pyruvate, orthophosphate dikinase: ppdK (Drose_23300), ppdK (Drose_31055).
Acetate => Acetyl-CoA. ATP + Acetate + CoA <=> AMP + Diphosphate + Acetyl-CoA (R00235, EC 6.2.1.1). Catalysed by acetyl-CoA synthetase: acs (Drose_01120).
Acetaldehyde <=> Acetate. Acetaldehyde + NAD+ + H2O <=> Acetate + NADH + H+ (R00710, EC 1.2.1.3). Catalysed by aldehyde dehydrogenase (NAD+): Drose_04585, Drose_13855, Drose_25450, Drose_28265.
Ethanol <=> Acetaldehyde. Ethanol + NAD+ <=> Acetaldehyde + NADH + H+ (R00754, EC 1.1.1.1). Catalysed by S-(hydroxymethyl)glutathione dehydrogenase / alcohol dehydrogenase: Drose_28270; alcohol dehydrogenase, propanol-preferring: Drose_21355, Drose_24965.
D-Glucose 1-phosphate <=> alpha-D-Glucose 6-phosphate (R00959, EC 5.4.2.2). Catalysed by phosphoglucomutase: pgm (Drose_19830).
Salicin 6-phosphate => beta-D-Glucose 6-phosphate. Salicin 6-phosphate + H2O <=> Salicyl alcohol + beta-D-Glucose 6-phosphate (R05134, EC 3.2.1.86). Catalysed by 6-phospho-beta-glucosidase: Drose_14330.
Arbutin 6-phosphate => beta-D-Glucose 6-phosphate. Arbutin 6-phosphate + H2O <=> Hydroquinone + beta-D-Glucose 6-phosphate (R05133, EC 3.2.1.86). Catalysed by 6-phospho-beta-glucosidase: Drose_14330.

Modules complete in this genome:
Glycolysis, core module involving three-carbon compounds (M00002)
Gluconeogenesis, oxaloacetate => fructose-6P (M00003)
Glycolysis (Embden-Meyerhof pathway), glucose => pyruvate (M00001)
Pyruvate oxidation, pyruvate => acetyl-CoA (M00307)
